One subsystem of Path2Models BMID000000140474, a genome-scale metabolic model of Caldicellulosiruptor hydrothermalis (strain DSM 18901 / VKM B-2411 / 108): 1 reaction and 1 gene.
The model assigns no subsystems; reactions are grouped by the KEGG pathway of their KEGG reaction, so a group may be only a fragment of its pathway. Arrows are two-way because the pipeline did not curate directions.

reaction | equation | compartment | EC | gene rule | PMID
acetyl-CoA:demethylphosphinothricin N-acetyltransferase | H(+) + CoA + N-acetyl demethylphosphinothricin ⇌ acetyl-CoA(4-) + demethyl-phosphinothricin | intracellular | 2.3.1.- | Calhy_1267 | -

Subsystem: Phosphonate and phosphinate metabolism